Pentose and glucuronate interconversions - Mycobacterium kansasii ATCC 12478
KEGG pathway mkn00040
Organism: Mycobacterium kansasii ATCC 12478 (Prokaryotes > Bacteria > Actinomycetota > Mycobacterium)
Genes are placed on KEGG's reference pathway by orthology. The organism may not use every step.
Only part of this genome's gene assignments is listed here.
Class: Metabolism > Carbohydrate metabolism

Reactions
* UDP-glucose <=> UDP-glucuronate. UDP-glucose + H2O + 2 NAD+ <=> UDP-glucuronate + 2 NADH + 2 H+ (R00286, EC 1.1.1.22). Catalysed by UDPglucose 6-dehydrogenase: MKAN_17260, MKAN_17475.
* D-Xylulose <=> D-Xylulose 5-phosphate. ATP + D-Xylulose <=> ADP + D-Xylulose 5-phosphate (R01639, EC 2.7.1.17). Catalysed by xylulokinase: MKAN_19815.
* D-Glucose 1-phosphate => UDP-glucose. UTP + D-Glucose 1-phosphate <=> Diphosphate + UDP-glucose (R00289, EC 2.7.7.9). Catalysed by UTP--glucose-1-phosphate uridylyltransferase: MKAN_08825.
* D-Ribulose 5-phosphate <=> D-Xylulose 5-phosphate (R01529, EC 5.1.3.1). Catalysed by ribulose-phosphate 3-epimerase: MKAN_26725.
* D-Ribulose 1-phosphate <=> Glycerone phosphate + Glycolaldehyde (R12696, EC 4.1.2.17). Catalysed by L-fuculose-phosphate aldolase: MKAN_19805, MKAN_26280.
* L-Ribulose 5-phosphate <=> D-Xylulose 5-phosphate (R05850, EC 5.1.3.4). Catalysed by L-ribulose-5-phosphate 4-epimerase: MKAN_11185.
